KCNQ2 and KCNQ3-related epilepsy
Organism: Mus musculus. WikiPathways WP5599.
This pathway was inferred from Homo sapiens pathway WP5599.gpml (WP5599_r142318) with a 96.0% conversion rate.
Classified as: disease pathway; neuron; cardiac muscle cell; smooth muscle cell

This pathway incorporates biological processes involved in KCNQ2- and KCNQ3-related epilepsies. The biomolecular interactions and epilepsy phenotypes around KCNQ2 and KCNQ3 are depicted.

Steps of the pathway (the order is not curated; it follows the arrows of the diagram):
1. Kcnq1 -- Kcnq1 (PMID 16382104)
2. Kcnq2 -- Kcnq2 (PMID 16382104)
3. Kcnq3 -- Kcnq3 (PMID 16382104s)
4. Kcnq4 -- Kcnq4 (PMID 16382104)
5. Kcnq5 -- Kcnq5 (PMID 16382104)
6. Bace1 binds Scn2a (PMID 17576410, 21182789)
7. Scn2a -> Scn2a (transcription/translation) (PMID 37578743, 11144347)
8. Scn2a -- Self-limited neonatal-infantile epilepsy (SLNIE)
9. GABA stimulates (Kcnq3, Kcnq2) (PMID 35629827)
10. Scn4b stimulates Scn2a (inhibited by Prrt2; PMID 24297919, 36441479)
11. Nedd4l binds Kcnq3 (PMID 17322297)
12. Nedd4l binds Kcnq5 (PMID 17322297)
13. Kcnq3 -- Self-limited familial neonatal epilepsy (SLFNE) Self-limited familial infantile epilepsy (SLFIE) Neurodevelopmental disorder with/without seizures (NDD)
14. Kcnq3 -> Kcnq3 (transcription/translation) (PMID 20940059, 16382104)
15. Kcnq3 binds Calm1 (PMID 12223552)
16. Calm1 binds Scn8a (PMID 29606593)
17. Calm1 stimulates Camk2a (PMID 18817731)
18. Calm1 -> Calm1 (transcription/translation) (PMID 26969752)
19. Scn8a -> Scn8a (transcription/translation) (PMID 24194747, 11144347)
20. Scn8a -- Benign familial infantile epilepsy (BFIE)
21. Calm1 binds Scn2a (PMID 34575961)
22. Calm1 stimulates Ca²⁺ (PMID 11331200)
23. Calm1 stimulates Ca²⁺ [endoplasmic reticulum] (PMID 11331200)
24. Ca²⁺ stimulates Prkce (PMID 10228151)
25. Prkce binds Snap25 (PMID 20053906)
26. Ca²⁺ [endoplasmic reticulum] inhibits (Kcnq3, Kcnq2) (PMID 26687932)
27. Ca²⁺ [endoplasmic reticulum] stimulates PIP2 (PMID 26687932)
28. PIP2 binds Ank3 (PMID 12670425)
29. Ank3 binds (Kcnq3, Kcnq2) (PMID 16525039)
30. Kcnq5 -- Benign familial neonatal-infantile epilepsy (BFNIE)
31. Kcnq5 -> Kcnq5 (transcription/translation)
32. Prrt2 binds (Vamp2, Stx1a, Snap25) (PMID 25194488, 26598493)
33. Gigyf1 binds Kcnq2 (PMID 36950384)
34. Kcnq2 -- Self-limited familial neonatal epilepsy (SLFNE) Neonatal-onset developmental and epileptic encephalopathy (NEO-DEE)
35. Kcnq2 -> Kcnq2 (transcription/translation) (PMID 20940059, 16382104)
36. Fgf12 binds Scn2a (PMID 21566136)
37. Nedd4 binds Scn2a (PMID 15548568)
38. Akap5 binds Prkaca
39. Akap5 binds Kcnq2 (PMID 20188672)
40. Akap5 binds Prkce (PMID 9202019)
41. Akap5 binds Calm1 (PMID 9202019)
42. Prkaca -> PKA (transcription/translation)
43. (Trappc3, Trappc2, Trappc6b) stimulates Rab11a (PMID 33277614)
44. Rab11a binds GLUT3 (PMID 25526803)
45. GLUT3 binds glucose (PMID 18577699)
46. Fgf13 binds Scn2a (PMID 19406745)
47. Stx1a binds Kcnq2 (PMID 16169070)
48. Neurodevelopmental disorder with epilepsy -- Trappc3 [golgi apparatus]
49. Trappc3 [golgi apparatus] stimulates Rab1a (PMID 34229011)
50. Prkce -> Prkce (transcription/translation) (PMID 27312950)
51. Dag1 binds Prkce (PMID 35577811)
52. IP3 binds Itpr1 (PMID 32290556)
53. Itpr1 stimulates Ca²⁺ [endoplasmic reticulum] (PMID 37393815)
54. Intellectual disability with seizures * suspected proven in mice models (epileptic encelopathy) -- Snap25

Also drawn, without a connecting line: Kcnq3; Kcnq2; Na⁺; Trappc2 [golgi apparatus]; Trappc6b [golgi apparatus]; Vamp2

Gene products (31): Kcnq5, Bace1, Nedd4l, Rab1a, Scn2a, Kcnq1, Kcnq3, Trappc3, Prkaca, Calm1, Gigyf1, Akap5, Vamp2, Dag1, Trappc2, Scn8a, Kcnq2, Itpr1, Scn4b, Nedd4, Trappc6b, Fgf13, Ank3, Fgf12, Stx1a, Snap25, Prkce, Prrt2, Kcnq4, Camk2a, Rab11a

Small molecules: IP3 (CHEBI:16595), GABA (CHEBI:16865), Ca²⁺ (CHEBI:29108), glucose (CHEBI:17234), PIP2 (CHEBI:18348), Na⁺ (CHEBI:29101)

Diagram labels: mutations in the channels lead to phenotypically similiar epilepsies - BFNE and BFNIE; cardiac cells; excitatory and inhibitory neurons; sensory outer hair cells; smooth muscle tissue and CNS; voltage gated potassium ion channels; voltage gated sodium ion channels; ubiquitination; text description; physical binding; inhibition; phosphorylation; ion channel current; transporter interaction; ubiniquation; TRAPP complex; t-SNARE complex; phosphorylation at ser178; mice model trafficking; this binding activates PKC and translocates it at the membrane where it phosphorylates SNAP25; this binding occurs at the intracellular membrane; presynaptic terminal of inhibitory or excitatory neuron
References:
- Wayman GA et al. (2008) Calmodulin-kinases: modulators of neuronal development and plasticity. Neuron. PMID 18817731
- Boczek NJ et al. (2016) Spectrum and Prevalence of CALM1-, CALM2-, and CALM3-Encoded Calmodulin Variants in Long QT Syndrome and Functional Characterization of a Novel Long QT Syndrome-Associated Calmodulin Missense Variant, E141G. Circ Cardiovasc Genet. PMID 26969752
- Gilchrist J et al. (2013) Crystallographic insights into sodium-channel modulation by the β4 subunit. Proc Natl Acad Sci U S A. PMID 24297919
- Wen H et al. (2002) Calmodulin is an auxiliary subunit of KCNQ2/3 potassium channels. J Neurosci. PMID 12223552
- Gutman GA et al. (2005) International Union of Pharmacology. LIII. Nomenclature and molecular relationships of voltage-gated potassium channels. Pharmacol Rev. PMID 16382104
- Faux MC et al. (1997) Regulation of the AKAP79-protein kinase C interaction by Ca2+/Calmodulin. J Biol Chem. PMID 9202019
- Wang C et al. (2011) Identification of novel interaction sites that determine specificity between fibroblast growth factor homologous factors and voltage-gated sodium channels. J Biol Chem. PMID 21566136
- Scruggs SB et al. (2016) PRKCE gene encoding protein kinase C-epsilon-Dual roles at sarcomeres and mitochondria in cardiomyocytes. Gene. PMID 27312950
- Heron SE et al. (2002) Sodium-channel defects in benign familial neonatal-infantile seizures. Lancet. PMID 12243921
- Valente P et al. (2023) A Push-Pull Mechanism Between PRRT2 and β4-subunit Differentially Regulates Membrane Exposure and Biophysical Properties of NaV1.2 Sodium Channels. Mol Neurobiol. PMID 36441479
- . PMID 20053906
- . PMID 25526803
- Rosker C et al. (2007) The TTX metabolite 4,9-anhydro-TTX is a highly specific blocker of the Na(v1.6) voltage-dependent sodium channel. Am J Physiol Cell Physiol. PMID 17522141
- Pintacuda G et al. (2023) Protein interaction studies in human induced neurons indicate convergent biology underlying autism spectrum disorders. Cell Genom. PMID 36950384
- Rougier JS et al. (2005) Molecular determinants of voltage-gated sodium channel regulation by the Nedd4/Nedd4-like proteins. Am J Physiol Cell Physiol. PMID 15548568
- Thompson CH et al. (2023) Epilepsy-associated SCN2A (NaV1.2) variants exhibit diverse and complex functional properties. J Gen Physiol. PMID 37578743
- Cooper EC (2011) Made for "anchorin": Kv7.2/7.3 (KCNQ2/KCNQ3) channels and the modulation of neuronal excitability in vertebrate axons. Semin Cell Dev Biol. PMID 20940059
- Gersbacher MT et al. (2010) Identification of BACE1 cleavage sites in human voltage-gated sodium channel beta 2 subunit. Mol Neurodegener. PMID 21182789
- James TF et al. (2015) The Nav1.2 channel is regulated by GSK3. Biochim Biophys Acta. PMID 25615535
- Hoshi N et al. (2010) Interaction with AKAP79 modifies the cellular pharmacology of PKC. Mol Cell. PMID 20188672
- Gardella E et al. (2016) Benign infantile seizures and paroxysmal dyskinesia caused by an SCN8A mutation. Ann Neurol. PMID 26677014
- Kim DY et al. (2007) BACE1 regulates voltage-gated sodium channels and neuronal activity. Nat Cell Biol. PMID 17576410
- Ekberg J et al. (2007) Regulation of the voltage-gated K(+) channels KCNQ2/3 and KCNQ3/5 by ubiquitination.Novel role for Nedd4-2. J Biol Chem. PMID 17322297
- Harris NJ et al. (2021) Biochemical Insight into Novel Rab-GEF Activity of the Mammalian TRAPPIII Complex. J Mol Biol. PMID 34229011
- Zybura AS et al. (2022) CaMKII Inhibition Attenuates Distinct Gain-of-Function Effects Produced by Mutant Nav1.6 Channels and Reduces Neuronal Excitability. Cells. PMID 35805192
- Wang JJ et al. (2016) KCNQ potassium channels in sensory system and neural circuits. Acta Pharmacol Sin. PMID 26687932
- . PMID 31928904
- Shavkunov AS et al. (2013) The fibroblast growth factor 14·voltage-gated sodium channel complex is a new target of glycogen synthase kinase 3 (GSK3). J Biol Chem. PMID 23640885
- Wu X et al. (2021) Calmodulin Interactions with Voltage-Gated Sodium Channels. Int J Mol Sci. PMID 34575961
- Stelzl U et al. (2005) A human protein-protein interaction network: a resource for annotating the proteome. Cell. PMID 16169070
- Küry S et al. (2017) De Novo Mutations in Protein Kinase Genes CAMK2A and CAMK2B Cause Intellectual Disability. Am J Hum Genet. PMID 29100089
- Butler KM et al. (2017) De novo and inherited SCN8A epilepsy mutations detected by gene panel analysis. Epilepsy Res. PMID 27875746
- Zhang H et al. (2003) PIP(2) activates KCNQ channels, and its hydrolysis underlies receptor-mediated inhibition of M currents. Neuron. PMID 12670425
- Zybura AS et al. (2020) CaMKII enhances voltage-gated sodium channel Nav1.6 activity and neuronal excitability. J Biol Chem. PMID 32611770
- Wang Y et al. (2024) A Novel Ubiquitin Ligase Adaptor PTPRN Suppresses Seizure Susceptibility through Endocytosis of Na(V)1.2 Sodium Channels. Adv Sci (Weinh). PMID 38874331
- Schoorlemmer J et al. (2001) Fibroblast growth factor homologous factors are intracellular signaling proteins. Curr Biol. PMID 11378392
- Jenkins ML et al. (2020) The substrate specificity of the human TRAPPII complex's Rab-guanine nucleotide exchange factor activity. Commun Biol. PMID 33277614
- Wall ME et al. (1997) Motions of calmodulin characterized using both Bragg and diffuse X-ray scattering. Structure. PMID 9438860
- Howell VM et al. (2007) Evidence for a direct role of the disease modifier SCNM1 in splicing. Hum Mol Genet. PMID 17656373
- Wadsworth PA et al. (2020) JAK2 regulates Nav1.6 channel function via FGF14(Y158) phosphorylation. Biochim Biophys Acta Mol Cell Res. PMID 32599005
- Wagnon JL et al. (2015) Recurrent and Non-Recurrent Mutations of SCN8A in Epileptic Encephalopathy. Front Neurol. PMID 26029160
- Ahn M et al. (2007) Regulation of Na(v)1.2 channels by brain-derived neurotrophic factor, TrkB, and associated Fyn kinase. J Neurosci. PMID 17959796
- Gutman GA et al. (2005) International Union of Pharmacology. LIII. Nomenclature and molecular relationships of voltage-gated potassium channels. Pharmacol Rev. PMID 16382104s
- Patel RR et al. (2016) Aberrant epilepsy-associated mutant Nav1.6 sodium channel activity can be targeted with cannabidiol. Brain. PMID 27267376
- O'Brien JE et al. (2013) Sodium channel SCN8A (Nav1.6): properties and de novo mutations in epileptic encephalopathy and intellectual disability. Front Genet. PMID 24194747
- Solà C et al. (2001) The Ca2+/calmodulin system in neuronal hyperexcitability. Int J Biochem Cell Biol. PMID 11331200
- Franchi F et al. (2023) The intramembrane COOH-terminal domain of PRRT2 regulates voltage-dependent Na(+) channels. J Biol Chem. PMID 36958475
- Simpson IA et al. (2008) The facilitative glucose transporter GLUT3: 20 years of distinction. Am J Physiol Endocrinol Metab. PMID 18577699
- Singh SP et al. (2022) Behavior of KCNQ Channels in Neural Plasticity and Motor Disorders. Membranes (Basel). PMID 35629827
- Pan Z et al. (2006) A common ankyrin-G-based mechanism retains KCNQ and NaV channels at electrically active domains of the axon. J Neurosci. PMID 16525039
- . PMID 18172504
- Seiffert S et al. (2022) Modulating effects of FGF12 variants on Na(V)1.2 and Na(V)1.6 being associated with developmental and epileptic encephalopathy and Autism spectrum disorder: A case series. EBioMedicine. PMID 36029553
- Reddy Chichili VP et al. (2013) Structural basis for the modulation of the neuronal voltage-gated sodium channel NaV1.6 by calmodulin. Sci Rep. PMID 23942337
- Ebrahimi-Fakhari D et al. (2015) The evolving spectrum of PRRT2-associated paroxysmal diseases. Brain. PMID 26598493
- Pan Y et al. (2020) S-Palmitoylation of the sodium channel Nav1.6 regulates its activity and neuronal excitability. J Biol Chem. PMID 32161114
- Penas C et al. (2015) GSK3 inhibitors stabilize Wee1 and reduce cerebellar granule cell progenitor proliferation. Cell Cycle. PMID 25616418
- Goldin AL et al. (2000) Nomenclature of voltage-gated sodium channels. Neuron. PMID 11144347
- Simó A et al. (2019) nPKCε Mediates SNAP-25 Phosphorylation of Ser-187 in Basal Conditions and After Synaptic Activity at the Neuromuscular Junction. Mol Neurobiol. PMID 30607888
- Baker MR et al. (2023) Understanding IP(3)R channels: From structural underpinnings to ligand-dependent conformational landscape. Cell Calcium. PMID 37393815
- Lau CG et al. (2010) SNAP-25 is a target of protein kinase C phosphorylation critical to NMDA receptor trafficking. J Neurosci. PMID 20053906
- Goetz R et al. (2009) Crystal structure of a fibroblast growth factor homologous factor (FHF) defines a conserved surface on FHFs for binding and modulation of voltage-gated sodium channels. J Biol Chem. PMID 19406745
- Baek JH et al. (2014) Reciprocal changes in phosphorylation and methylation of mammalian brain sodium channels in response to seizures. J Biol Chem. PMID 24737319
- Dvorak NM et al. (2021) Pharmacological Inhibition of Wee1 Kinase Selectively Modulates the Voltage-Gated Na(+) Channel 1.2 Macromolecular Complex. Cells. PMID 34831326
- Nobile C et al. (2014) PRRT2: a major cause of infantile epilepsy and other paroxysmal disorders of childhood. Prog Brain Res. PMID 25194488
- Katti SS et al. (2022) Structural anatomy of Protein Kinase C C1 domain interactions with diacylglycerol and other agonists. Nat Commun. PMID 35577811
- Kasteleijn-Nolst Trenité DG et al. (2015) Clinical and genetic analysis of a family with two rare reflex epilepsies. Seizure. PMID 26076849
- Veeramah KR et al. (2012) De novo pathogenic SCN8A mutation identified by whole-genome sequencing of a family quartet affected by infantile epileptic encephalopathy and SUDEP. Am J Hum Genet. PMID 22365152
- Johnson CN et al. (2018) A Mechanism of Calmodulin Modulation of the Human Cardiac Sodium Channel. Structure. PMID 29606593
- Ogino K et al. (2015) RING finger protein 121 facilitates the degradation and membrane localization of voltage-gated sodium channels. Proc Natl Acad Sci U S A. PMID 25691753
- Gambardella J et al. (2020) Inositol 1,4,5-Trisphosphate Receptors in Human Disease: A Comprehensive Update. J Clin Med. PMID 32290556
- Löwe J et al. (1999) Tubulin-like protofilaments in Ca2+-induced FtsZ sheets. EMBO J. PMID 10228151
- Loranger SS et al. (2002) SNAP-25 traffics to the plasma membrane by a syntaxin-independent mechanism. J Biol Chem. PMID 12114505